Organism: Hondaea fermentalgiana. Proteins placed by automatic annotation (unreviewed entries).

Other members. Genes: FCC1311_029562 (A0A2R5G859)

Pathway: dimethylallyl diphosphate biosynthesis (isoprenoid biosynthesis) in Hondaea fermentalgiana.
